One subsystem of AGORA2 Raoultella planticola ATCC 33531, a genome-scale metabolic model of Raoultella planticola ATCC 33531, version 2.01: 19 reactions and 29 genes.

1. ATP phosphoribosyltransferase, EC 2.4.2.17
   ATP + 5-Phospho-alpha-D-ribose 1-diphosphate → Diphosphate + 1-(5-Phosphoribosyl)-ATP  (cytosol)
   Genes: g.242501.CDS.2368
   MetaNetX MNXR68424

2. phosphoribosyl-ATP pyrophosphatase, EC 3.6.1.31
   H2O + 1-(5-Phosphoribosyl)-ATP → H+ + Diphosphate + 1-(5-Phosphoribosyl)-AMP  (cytosol)
   Genes: g.242501.CDS.2600 and g.242501.CDS.2600
   MetaNetX MNXR4426

3. phosphoribosyl-AMP cyclohydrolase, EC 3.5.4.19
   H2O + 1-(5-Phosphoribosyl)-AMP → 1-(5-Phosphoribosyl)-5-[(5-phosphoribosylamino)methylideneamino]imidazole-4-carboxamide  (cytosol)
   Genes: (g.242501.CDS.2600 and g.242501.CDS.2600) or g.242501.CDS.637
   MetaNetX MNXR4424

4. 1-(5-phosphoribosyl)-5-[(5-phosphoribosylamino)methylideneamino)imidazole-4-carboxamide isomerase, EC 5.3.1.16
   1-(5-Phosphoribosyl)-5-[(5-phosphoribosylamino)methylideneamino]imidazole-4-carboxamide ⇌ 5-[(5-phospho-1-deoxyribulos-1-ylamino)methylideneamino]-1-(5-phosphoribosyl)imidazole-4-carboxamide  (cytosol)
   Genes: g.242501.CDS.2120
   MetaNetX MNXR4439

5. Imidazole-glycerol-3-phosphate synthase, EC 2.4.2.-
   L-glutamine + 5-[(5-phospho-1-deoxyribulos-1-ylamino)methylideneamino]-1-(5-phosphoribosyl)imidazole-4-carboxamide → 5-Amino-1-(5-Phospho-D-ribosyl)imidazole-4-carboxamide + D-erythro-1-(Imidazol-4-yl)glycerol 3-phosphate + L-glutamate + H+  (cytosol)
   Genes: g.242501.CDS.2206 and g.242501.CDS.2849
   MetaNetX MNXR31741

6. imidazoleglycerol-phosphate dehydratase, EC 4.2.1.19
   D-erythro-1-(Imidazol-4-yl)glycerol 3-phosphate → H2O + 3-(Imidazol-4-yl)-2-oxopropyl phosphate  (cytosol)
   Genes: g.242501.CDS.2416 or g.242501.CDS.1052
   MetaNetX MNXR3090

7. Histidinol-phosphate aminotransferase (EC 2.6.1.9)
   2-Oxoglutarate + L-Histidinol phosphate ⇌ L-glutamate + 3-(Imidazol-4-yl)-2-oxopropyl phosphate  (cytosol)
   Genes: unknown gene and g.242501.CDS.2057
   MetaNetX MNXR31722

8. Nforglu[c] amidohydrolase, EC 3.5.1.68
   H2O + N-Formyl-L-glutamate ⇌ Formate + L-glutamate  (cytosol)
   Genes: g.242501.CDS.1060
   MetaNetX MNXR31971

9. histidinol-phosphatase, EC 3.1.3.15
   H2O + L-Histidinol phosphate → L-Histidinol + phosphate  (cytosol)
   Genes: g.242501.CDS.2416
   MetaNetX MNXR2969

10. histidinol dehydrogenase, EC 1.1.1.23
   H2O + L-Histidinol + 2 NAD+ → 3 H+ + L-histidine + 2 NADH  (cytosol)
   Genes: g.242501.CDS.1431 or g.242501.CDS.1963
   MetaNetX MNXR2968

11. Histidase, EC 4.3.1.3
   L-histidine → Ammonium + Urocanate  (cytosol)
   Genes: g.242501.CDS.4041 or g.242501.CDS.3771
   MetaNetX MNXR83116

12. Urocanase, EC 4.2.1.49
   H2O + Urocanate → 4-Imidazolone-5-propanoate  (cytosol)
   Genes: g.242501.CDS.4190
   KEGG R02914; MetaNetX MNXR105150

13. Imidazolonepropionase, EC 3.5.2.7
   4-Imidazolone-5-propanoate + H2O → N-Formimidoyl-L-glutamate + H+  (cytosol)
   Genes: g.242501.CDS.4439
   Rhea 23663; KEGG R02288; MetaNetX MNXR100896

14. formimidoylglutamase, EC 3.5.3.8
   N-Formimidoyl-L-glutamate + H2O + H+ → Formamide + L-glutamate  (cytosol)
   Genes: g.242501.CDS.4343 or g.242501.CDS.605
   MetaNetX MNXR33152

15. Histidine Decarboxylase, EC 4.1.1.22, 4.1.1.28
   H+ + L-histidine → CO2 + Histamine  (cytosol)
   Genes: g.242501.CDS.99
   Rhea 20843; KEGG R01167; MetaNetX MNXR100581

16. L-histidinol:NAD+ oxidoreductase
   L-Histidinol + NAD+ ⇌ H+ + L-Histidinal + NADH  (cytosol)
   Genes: (g.242501.CDS.1963 or g.242501.CDS.1431) or (g.242501.CDS.1431 or g.242501.CDS.1963)
   MetaNetX MNXR58251

17. L-histidinal:NAD+ oxidoreductase
   H2O + L-Histidinal + NAD+ → 2 H+ + L-histidine + NADH  (cytosol)
   Genes: (g.242501.CDS.1431 or g.242501.CDS.1963) or (g.242501.CDS.1963 or g.242501.CDS.1431)
   MetaNetX MNXR59227

18. Imidazole Acetaldeyde Dehydrogenase, EC 1.2.1.3
   H2O + imidazole-4-acetaldehyde + NAD+ → 2 H+ + imidazol-4-ylacetate + NADH  (cytosol)
   Genes: g.242501.CDS.2892 or g.242501.CDS.2878 or g.242501.CDS.1450 or g.242501.CDS.4870 or g.242501.CDS.4926 or g.242501.CDS.2087 or g.242501.CDS.1253 or g.242501.CDS.2376
   Rhea 31062; KEGG R04065; MetaNetX MNXR95745

19. iad[c] amidohydrolase, EC 3.5.1.4
   H2O + Indole-3-acetamide → indole-3-acetate + Ammonium  (cytosol)
   Genes: g.242501.CDS.4601 or g.242501.CDS.5248
   MetaNetX MNXR81679

Genes: g.242501.CDS.2368, g.242501.CDS.4343, g.242501.CDS.605, g.242501.CDS.4041, g.242501.CDS.3771, g.242501.CDS.99, g.242501.CDS.1431, g.242501.CDS.1963, g.242501.CDS.2416, g.242501.CDS.2057, g.242501.CDS.2206, g.242501.CDS.2849, g.242501.CDS.1052, g.242501.CDS.2892, g.242501.CDS.2878, g.242501.CDS.1450, g.242501.CDS.4870, g.242501.CDS.4926, g.242501.CDS.2087, g.242501.CDS.1253, g.242501.CDS.2376, g.242501.CDS.4601, g.242501.CDS.5248, g.242501.CDS.4439, g.242501.CDS.1060, g.242501.CDS.2600, g.242501.CDS.637, g.242501.CDS.2120, g.242501.CDS.4190

Subsystem: Histidine metabolism